MapMan bin: Solute transport > carrier-mediated transport > CPA superfamily > CPA-2 family
Species: Saccharum spontaneum
Database: MapMan bin assignment (PLAZA 5.0)
Identifier: 24.2.8.2
Parent bin: Solute transport > carrier-mediated transport > CPA superfamily
Child terms with annotated genes: Solute transport > carrier-mediated transport > CPA superfamily > CPA-2 family > proton:monovalent cation antiporter (CHX) (46); Solute transport > carrier-mediated transport > CPA superfamily > CPA-2 family > proton:potassium cation antiporter (KEA) (9)

Solute transport > carrier-mediated transport > CPA superfamily > CPA-2 family > proton:monovalent cation antiporter (CHX) (46):
- Sspon.02G0045310-1B
- Sspon.03G0003970-1A
- Sspon.07G0015450-1A
- Sspon.06G0004030-3D
- Sspon.06G0012690-2B
- Sspon.07G0024310-1B
- Sspon.07G0024310-1P
- Sspon.05G0020770-2C
- Sspon.01G0031670-1A
- Sspon.06G0004030-1T
- Sspon.03G0003970-2B
- Sspon.05G0021400-2B
- Sspon.06G0004030-2C
- Sspon.07G0015450-2C
- Sspon.07G0005830-2C
- Sspon.02G0045300-2C
- Sspon.03G0003970-3C
- Sspon.07G0023150-2C
- Sspon.04G0023130-1B
- Sspon.02G0008710-3D
- Sspon.04G0023130-2C
- Sspon.05G0020770-1A
- Sspon.03G0003970-1P
- Sspon.02G0032670-3C
- Sspon.07G0005830-1A
- Sspon.06G0004030-1A
- Sspon.05G0021400-1A
- Sspon.05G0021400-1P
- Sspon.05G0021400-3P
- Sspon.07G0027210-1B
- Sspon.01G0031670-2B
- Sspon.07G0023150-3D
- Sspon.07G0023150-1B
- Sspon.02G0048240-1C
- Sspon.06G0012690-1A
- Sspon.02G0032670-4D
- Sspon.07G0024310-2C
- Sspon.07G0024310-3D
- Sspon.02G0032670-2B
- Sspon.07G0027210-2C
- Sspon.02G0045300-1T
- Sspon.02G0045300-3D
- Sspon.02G0045300-1B
- Sspon.01G0031670-3D
- Sspon.02G0008710-2C
- Sspon.02G0008710-1A

Solute transport > carrier-mediated transport > CPA superfamily > CPA-2 family > proton:potassium cation antiporter (KEA) (9):
Sspon.02G0031620-1A, Sspon.01G0001670-2B, Sspon.01G0001670-4D, Sspon.08G0007260-4D, Sspon.05G0000450-1A, Sspon.01G0001670-3C, Sspon.01G0001670-1A, Sspon.05G0000450-2D, Sspon.08G0007260-3C
